Primary bile acid biosynthesis in Acetobacter sp. CAG:977 (metagenomic species pangenome msp_0895)
Subsystem of Gut microbiome atlas model msp_0895, a genome-scale metabolic model of Acetobacter sp. CAG:977 (metagenomic species pangenome msp_0895). It holds 4 reactions.
The model file names no subsystems; reactions are grouped by the subsystem or pathway that their identifiers have in BiGG, VMH, KEGG or MetaCyc, so a group may be only a fragment of its pathway.

1. 3alpha,7alpha-Dihydroxy-5beta-cholestane:NAD+ oxidoreductase (rxn03292), EC 1.1.1.50, 1.1.1.53
   NADH + H+ + 7alpha-Hydroxy-5beta-cholestan-3-one => NAD + 5beta-Cholestane-3alpha,7alpha-diol  (cytosol)

2. 3alpha,7alpha-Dihydroxy-5beta-cholestane:NADP+ oxidoreductase (rxn03293), EC 1.1.1.50, 1.1.1.53
   NADPH + H+ + 7alpha-Hydroxy-5beta-cholestan-3-one => NADP + 5beta-Cholestane-3alpha,7alpha-diol  (cytosol)

3. 3alpha,7alpha,12alpha-Trihydroxy-5beta-cholestane:NAD+ (rxn03295), EC 1.1.1.50, 1.1.1.53
   NADH + H+ + 7alpha,12alpha-Dihydroxy-5beta-cholestan-3-one => NAD + 3alpha,7alpha,12alpha-Trihydroxycoprostane  (cytosol)

4. 3alpha,7alpha,12alpha-Trihydroxy-5beta-cholestane:NADP+ (rxn03296), EC 1.1.1.50, 1.1.1.53
   NADPH + H+ + 7alpha,12alpha-Dihydroxy-5beta-cholestan-3-one => NADP + 3alpha,7alpha,12alpha-Trihydroxycoprostane  (cytosol)